superpathway of acetyl-CoA biosynthesis

Organism: Solanum tuberosum
Source: PotatoCyc table of 20230103 (computationally predicted pathway/genome database)

Identifier: PWY-5173
Pathway class: Acetyl-CoA Biosynthesis
Sub-pathways: acetyl-CoA biosynthesis from citrate; pyruvate decarboxylation to acetyl CoA I
Linked pathways: pyruvate -> Calvin-Benson-Bassham cycle -> glycolysis IV
Evidence in the reference record: curator inference

Summary (from the reference record of this pathway):
Acetyl-CoA is a central metabolite that plays important roles in many aspects of metabolism. In plant cells, there are at least four distinct acetyl-CoA pools in different subcellular compartments, the cytosol, the mitochondrion, the plastid, and the microbody. Each pool is used in the biosynthesis of distinct metabolites in the corresponding subcellular location. The cytosolic acetyl-CoAs are substrates for the synthesis of many secondary metabolites including flavonoids and terpenoids, and very long chain fatty acids which are themselves substrates for storage lipids and cuticle waxes. The mitochondrial acetyl-CoAs feed into the TCA cycle for the generation of energy and reducing power. The plastid acetyl-CoAs serve as precursors of de novo fatty acid biosynthesis. In the glyoxysome, acetyl-CoAs generated from the breakdown of storage lipids are converted to carbohydrates via the glyoxylate cycle and gluconeogenesis. Research advances in the recent years have addressed questions concerning where the individual acetyl-CoA pools are made from, especially for the mitochondrial, plastid and cytosolic pools. In the mitochondrion and plastid, acetyl-CoA is derived from pyruvate by pyruvate dehydrogenase complex composed of three enzyme activities, pyruvate dehydrogenase, dihydrolipoyl acetyltransferase, and dihydrolipoyl dehydrogenase. Pyruvate is generated from glycolysis in the cytosol which then enters the mitochondrion. In the plastid, pyruvate is generated from the Calvin cycle. Plants have two forms of pyruvate dehydrogenase complex, one in the plastid and the other in the mitochondrion. The two complexes differ in many aspects of enzyme characteristics and regulations. In the cytosol, acetyl-CoA is generated from citrate, which itself is derived from the TCA cycle and exported out of the mitochondrion. The conversion of citrate to acetyl-CoA is catalyzed by citrate-ATP lyase. This enzyme activity has only been detected in plants and vertebrates.

Steps:
[acetyl-CoA biosynthesis from citrate]
1. citrate + coenzyme A + ATP => oxaloacetate + acetyl-CoA + phosphate + ADP (EC 2.3.3.8; ATP-CITRATE-PRO-S--LYASE-RXN)
   enzyme: ATP-citrate synthase, encoded by Soltu.DM.01G019520, Soltu.DM.01G040790, Soltu.DM.04G014270, Soltu.DM.05G009060, Soltu.DM.05G023400, Soltu.DM.12G001690
[pyruvate decarboxylation to acetyl CoA I]
2. coenzyme A + a [pyruvate dehydrogenase E2 protein] N6-S-acetyldihydrolipoyl-L-lysine => acetyl-CoA + a [pyruvate dehydrogenase E2 protein] N6-dihydrolipoyl-L-lysine (EC 2.3.1.12; RXN0-1133)
   enzyme: lipoate acetyltransferase, encoded by Soltu.DM.01G049470, Soltu.DM.05G002890, Soltu.DM.07G002110, Soltu.DM.11G005060, Soltu.DM.11G009990
   enzyme: dihydrolipoyllysine-residue acetyltransferase, encoded by Soltu.DM.09G004340
   follows step 4
3. a [pyruvate dehydrogenase E2 protein] N6-dihydrolipoyl-L-lysine + NAD+ => a [pyruvate dehydrogenase E2 protein] N6-lipoyl-L-lysine + NADH + H+ (EC 1.8.1.4; RXN0-1132)
   enzyme: dihydrolipoyl dehydrogenase, encoded by Soltu.DM.09G004340, Soltu.DM.12G001860, Soltu.DM.05G023470, Soltu.DM.05G023290, Soltu.DM.05G023090, Soltu.DM.01G040120
4. pyruvate + a [pyruvate dehydrogenase E2 protein] N6-lipoyl-L-lysine + H+ => a [pyruvate dehydrogenase E2 protein] N6-S-acetyldihydrolipoyl-L-lysine + CO2 (EC 1.2.4.1; RXN0-1134)
   enzyme: pyruvate:[dihydrolipoyllysine-residue acetyltransferase]-lipoyllysine 2-oxidoreductase, encoded by Soltu.DM.03G019940, Soltu.DM.04G000100, Soltu.DM.04G004400, Soltu.DM.05G006940, Soltu.DM.05G012480, Soltu.DM.06G027910, Soltu.DM.07G013720, Soltu.DM.08G007030, Soltu.DM.12G026500
   enzyme: pyruvate dehydrogenase (acetyl-transferring), encoded by Soltu.DM.09G004340

Genes (26): Soltu.DM.01G019520, Soltu.DM.01G040790, Soltu.DM.04G014270, Soltu.DM.05G009060, Soltu.DM.05G023400, Soltu.DM.12G001690, Soltu.DM.01G049470, Soltu.DM.05G002890, Soltu.DM.07G002110, Soltu.DM.11G005060, Soltu.DM.11G009990, Soltu.DM.09G004340, Soltu.DM.12G001860, Soltu.DM.05G023470, Soltu.DM.05G023290, Soltu.DM.05G023090, Soltu.DM.01G040120, Soltu.DM.03G019940, Soltu.DM.04G000100, Soltu.DM.04G004400, Soltu.DM.05G006940, Soltu.DM.05G012480, Soltu.DM.06G027910, Soltu.DM.07G013720, Soltu.DM.08G007030, Soltu.DM.12G026500
